Organism: Paraprevotella clara YIT 11840. Proteins placed by automatic annotation (unreviewed entries).

Sub-pathway: dUMP from dCTP (dUTP route)
Step 2 of 2: dUTP diphosphatase (EC 3.6.1.23). Genes: dut (HMPREF9441_00239, G5SLM0)
  dUTP + H2O = dUMP + diphosphate + H(+) [RHEA:10248]

Pathway: dUMP biosynthesis (pyrimidine metabolism) in Paraprevotella clara YIT 11840.
